Pathway: Protein export - Medicago truncatula (barrel medic)
KEGG pathway mtr03060
Organism: Medicago truncatula (barrel medic) (Eukaryotes > Plants > Eudicots > Pea family)
Derived from the reference map by orthology, which does not show that the pathway is active here.
Class: Genetic Information Processing > Folding, sorting and degradation

Genes
- 11413285: ALBINO3-like protein 1, chloroplastic [K03217]
- 25492494: inner membrane protein PPF-1, chloroplastic [K03217]
- 25493208: mitochondrial inner membrane protein OXA1 [K03217]
- 25493789: mitochondrial inner membrane protein OXA1 [K03217]
- 11407629: protein translocase subunit SecA, chloroplastic [K03070; EC 7.4.2.8]
- 25489702: protein translocase subunit SECA2, chloroplastic isoform X1 [K03070; EC 7.4.2.8]
- 11419634: signal recognition particle 54 kDa protein 2 isoform X1 [K03106; EC 3.6.5.4]
- 11420996: signal recognition particle 54 kDa protein 2 [K03106; EC 3.6.5.4]
- 11433065: signal recognition particle 54 kDa protein, chloroplastic isoform X1 [K03106; EC 3.6.5.4]
- 11440916: cell division protein FtsY homolog, chloroplastic [K03110]
- 11408264: protein transport protein Sec61 subunit alpha [K10956]
- 11408450: protein transport protein Sec61 subunit alpha [K10956]
- 25488366: preprotein translocase subunit SECY, chloroplastic [K10956]
- 11405922: protein transport protein Sec61 subunit beta [K09481]
- 11413802: protein transport protein Sec61 subunit beta [K09481]
- 11419972: protein transport protein Sec61 subunit beta [K09481]
- 11422146: protein transport protein Sec61 subunit beta [K09481]
- 11424024: protein transport protein Sec61 subunit gamma [K07342]
- 11446014: protein transport protein Sec61 subunit gamma [K07342]
- 11443180: uncharacterized protein LOC11443180 [K12275]
- 11443293: dnaJ protein ERDJ2A [K09540]
- 25502230: luminal-binding protein [K09490; EC 5.6.1.10]
- 25502238: luminal-binding protein [K09490; EC 5.6.1.10]
- 25484339: signal recognition particle 9 kDa protein [K03109]
- 25490105: signal recognition particle 14 kDa protein [K03104]
- 25501703: signal recognition particle subunit SRP72 [K03108]
- 11442989: signal recognition particle subunit SRP68 [K03107]
- 25499231: signal recognition particle 19 kDa protein [K03105]
- 11442690: signal recognition particle receptor subunit alpha [K13431]
- 11415596: signal recognition particle receptor subunit beta [K12272]
- 11446550: signal recognition particle receptor subunit beta [K12272]
- 11410513: ATPase GET3B [K01551; EC 7.3.2.7, 7.3.-.-]
- 25492424: ATPase GET3B [K01551; EC 7.3.2.7, 7.3.-.-]
- 25500968: ATPase GET3A [K01551; EC 7.3.2.7, 7.3.-.-]
- 11407001: protein GET4 [K23387]
- 11438188: ubiquitin-like domain-containing protein CIP73 isoform X2 [K23390]
- 11411590: small glutamine-rich tetratricopeptide repeat-containing protein isoform X2 [K16365]
- 11428291: protein GET1 [K22384]
- 11443815: transmembrane protein 208 homolog [K27164]
- 25484642: sec-independent protein translocase protein TATA, chloroplastic [K03116]
- 25499679: sec-independent protein translocase protein TATA, chloroplastic [K03116]
- 25485444: sec-independent protein translocase protein TATC, chloroplastic [K03118]
- 11417003: chloroplast processing peptidase [K03100; EC 3.4.21.89]
- 11417737: probable thylakoidal processing peptidase 2, chloroplastic [K03100; EC 3.4.21.89]
- 11431369: thylakoidal processing peptidase 1, chloroplastic [K03100; EC 3.4.21.89]
- 25489691: chloroplast processing peptidase [K03100; EC 3.4.21.89]
- 11437567: probable signal peptidase complex subunit 1 [K12946; EC 3.4.-.-]
- 25501734: probable signal peptidase complex subunit 1 [K12946; EC 3.4.-.-]
- 11415804: probable signal peptidase complex subunit 2 [K12947; EC 3.4.-.-]
- 11423895: signal peptidase complex subunit 3B [K12948; EC 3.4.-.-]
- 11430552: signal peptidase complex subunit 3B [K12948; EC 3.4.-.-]
- 11427205: signal peptidase complex catalytic subunit SEC11A [K13280; EC 3.4.21.89]
- 120578205: signal peptidase complex catalytic subunit SEC11A-like isoform X1 [K13280; EC 3.4.21.89]
- 11444107: mitochondrial inner membrane protease subunit 1 isoform X1 [K09647; EC 3.4.21.-]
- 25487133: mitochondrial inner membrane protease subunit 1 [K09647; EC 3.4.21.-]
- 25501087: mitochondrial inner membrane protease subunit 1 [K09647; EC 3.4.21.-]
- 120575799: mitochondrial inner membrane protease subunit 2 [K09648; EC 3.4.21.-]
